Organism: Onychostoma macrolepis. Proteins placed by automatic annotation (unreviewed entries).

Member: small monomeric GTPase (EC 3.6.5.2). Genes: G5714_012421 (A0A7J6CH07), G5714_003690 (A0A7J6DAP2)
  GTP + H2O = GDP + phosphate + H(+) [RHEA:19669]
Member. Genes: G5714_006546 (A0A7J6CXF3)
  chloride(in) = chloride(out) [RHEA:29823]
  iodide(out) = iodide(in) [RHEA:66324]
  taurine(out) = taurine(in) [RHEA:66328]
Member: non-specific serine/threonine protein kinase (EC 2.7.11.1). Genes: G5714_008796 (A0A7J6CRC9)
  L-threonyl-[protein] + ATP = O-phospho-L-threonyl-[protein] + ADP + H(+) [RHEA:46608]
  L-seryl-[protein] + ATP = O-phospho-L-seryl-[protein] + ADP + H(+) [RHEA:17989]
Other members. Genes: G5714_024218 (A0A7J6BJ53), G5714_024298 (A0A7J6BJE0), G5714_024385 (A0A7J6BJJ7), G5714_024505 (A0A7J6BJV6), G5714_023082 (A0A7J6BK75), G5714_024299 (A0A7J6BKQ0), G5714_023149 (A0A7J6BKW0), G5714_023322 (A0A7J6BKY1), G5714_023529 (A0A7J6BLX2), G5714_023732 (A0A7J6BM61), G5714_023721 (A0A7J6BM67), G5714_022219 (A0A7J6BMI9), G5714_023256 (A0A7J6BMQ1), G5714_023288 (A0A7J6BN37), G5714_023516 (A0A7J6BND5), G5714_022483 (A0A7J6BNE4), G5714_022546 (A0A7J6BNH3), G5714_022597 (A0A7J6BNL9), G5714_022589 (A0A7J6BNM3), G5714_022673 (A0A7J6BNX9), G5714_022759 (A0A7J6BP47), G5714_022262 (A0A7J6BPG2), G5714_022402 (A0A7J6BPT6), G5714_022562 (A0A7J6BQ79), G5714_022642 (A0A7J6BQF4), G5714_023010 (A0A7J6BQK3), G5714_023565 (A0A7J6BQN8), G5714_021366 (A0A7J6BQS3), G5714_022684 (A0A7J6BQZ3), G5714_022724 (A0A7J6BR30), G5714_021505 (A0A7J6BR53), G5714_022361 (A0A7J6BRV8), G5714_022441 (A0A7J6BS42), G5714_020206 (A0A7J6BT78), G5714_020339 (A0A7J6BTI2), G5714_020620 (A0A7J6BUB6), G5714_020837 (A0A7J6BUY9), G5714_021069 (A0A7J6BVM6), G5714_019584 (A0A7J6BWU1), G5714_019665 (A0A7J6BX13), G5714_019666 (A0A7J6BX67), G5714_019580 (A0A7J6BX97), G5714_019651 (A0A7J6BYV6), G5714_018597 (A0A7J6C025), G5714_019015 (A0A7J6C0M4), G5714_018401 (A0A7J6C0T7), G5714_017511 (A0A7J6C1E0), RNF8 (G5714_020048, A0A7J6C209), G5714_017758 (A0A7J6C282), G5714_018238 (A0A7J6C2K6), G5714_017656 (A0A7J6C2P5), G5714_018213 (A0A7J6C400), G5714_017937 (A0A7J6C4F7), G5714_017087 (A0A7J6C4U2), G5714_017231 (A0A7J6C5V6), G5714_015533 (A0A7J6C5Z7), G5714_015720 (A0A7J6C6A4), G5714_017434 (A0A7J6C6J0), G5714_018084 (A0A7J6C759), G5714_016074 (A0A7J6C835), G5714_016832 (A0A7J6C8A7), G5714_016066 (A0A7J6C950), G5714_016086 (A0A7J6C973), RNF168 (G5714_014788, A0A7J6C9R7), G5714_015094 (A0A7J6C9X3), G5714_015098 (A0A7J6CAN4), G5714_015388 (A0A7J6CBE5), G5714_014018 (A0A7J6CBK1), G5714_014992 (A0A7J6CBK9), G5714_014125 (A0A7J6CCH7), G5714_014769 (A0A7J6CD85), G5714_013984 (A0A7J6CDC7), G5714_014669 (A0A7J6CDG3), G5714_013100 (A0A7J6CDQ8), G5714_014535 (A0A7J6CDS2), G5714_013159 (A0A7J6CDT8), G5714_013161 (A0A7J6CDW8), G5714_013183 (A0A7J6CEI1), G5714_015239 (A0A7J6CEN8), G5714_014594 (A0A7J6CF74), G5714_013779 (A0A7J6CFM6), G5714_012247 (A0A7J6CG36), G5714_012389 (A0A7J6CGE5), G5714_014183 (A0A7J6CGL2), G5714_012480 (A0A7J6CGU6), G5714_012671 (A0A7J6CHP3), G5714_011531 (A0A7J6CIP5), G5714_011532 (A0A7J6CIP6), G5714_011533 (A0A7J6CIP9), G5714_012563 (A0A7J6CJ53), G5714_012105 (A0A7J6CKM9), G5714_011579 (A0A7J6CKX5), G5714_010947 (A0A7J6CLJ4), G5714_009732 (A0A7J6CMU5), G5714_009782 (A0A7J6CMZ4), G5714_009841 (A0A7J6CN61), G5714_010161 (A0A7J6CP53), G5714_011946 (A0A7J6CP60), G5714_012016 (A0A7J6CPC3), G5714_011382 (A0A7J6CQ12), G5714_010389 (A0A7J6CQ19), G5714_010861 (A0A7J6CQN7), G5714_010148 (A0A7J6CR66), G5714_009243 (A0A7J6CS95), G5714_008797 (A0A7J6CSD9), G5714_009500 (A0A7J6CSE9), G5714_007721 (A0A7J6CTU4), G5714_010295 (A0A7J6CU79), G5714_008002 (A0A7J6CV33), G5714_008914 (A0A7J6CVD1), G5714_008428 (A0A7J6CVN8), G5714_008589 (A0A7J6CW34), G5714_009644 (A0A7J6CXL3), G5714_007903 (A0A7J6CYE7), G5714_008473 (A0A7J6CYT9), G5714_007120 (A0A7J6CZE6), G5714_007114 (A0A7J6CZE8), G5714_007177 (A0A7J6CZM4), G5714_007224 (A0A7J6CZQ0), G5714_007227 (A0A7J6CZR9), G5714_007375 (A0A7J6D036), G5714_007432 (A0A7J6D0A9), G5714_005288 (A0A7J6D0L5), G5714_005299 (A0A7J6D0P0), G5714_005493 (A0A7J6D158), G5714_005615 (A0A7J6D1J0), G5714_006075 (A0A7J6D2T7), G5714_006162 (A0A7J6D338), G5714_006343 (A0A7J6D3L2), G5714_006465 (A0A7J6D3W8), G5714_006528 (A0A7J6D433), G5714_006522 (A0A7J6D455), G5714_004734 (A0A7J6D5J7), G5714_004829 (A0A7J6D5S4), G5714_004843 (A0A7J6D5U9), G5714_004973 (A0A7J6D685), G5714_005116 (A0A7J6D6J9), G5714_005226 (A0A7J6D6V7), G5714_002940 (A0A7J6D8E3), G5714_003104 (A0A7J6D996), G5714_003363 (A0A7J6DAA3), G5714_003782 (A0A7J6DAG0), G5714_003792 (A0A7J6DAH0), G5714_003744 (A0A7J6DB76), G5714_004080 (A0A7J6DBS4), G5714_001523 (A0A7J6DCK3), G5714_001318 (A0A7J6DCK8), G5714_001689 (A0A7J6DCU7), G5714_001944 (A0A7J6DE44), G5714_002191 (A0A7J6DE96), G5714_002084 (A0A7J6DEG8), G5714_002333 (A0A7J6DEV2), G5714_002274 (A0A7J6DF04), G5714_002328 (A0A7J6DFI7), G5714_000530 (A0A7J6DGU3), G5714_000648 (A0A7J6DH42), G5714_000751 (A0A7J6DHF0), G5714_000916 (A0A7J6DIM4), G5714_001132 (A0A7J6DIY7), G5714_001235 (A0A7J6DK75)

Pathway: protein ubiquitination (protein modification) in Onychostoma macrolepis.
